Lipids in Caballeronia glathei DSM 50014
Subsystem of EMBL GEMs Caballeronia glathei DSM 50014, a genome-scale metabolic model of Caballeronia glathei DSM 50014. It holds 6 reactions and 5 genes.
The model file names no subsystems; reactions are grouped by the subsystem or pathway that their identifiers have in BiGG, VMH, KEGG or MetaCyc, so a group may be only a fragment of its pathway.

- Acetyl-CoA + Decanoyl CoA <=> 3-Oxododecanoyl-CoA + CoA in the cytosol. Acetyl CoA C acyltransferase  decanoyl CoA (EC 2.3.1.16), encoded by WP_035941215.1.
- Acetyl-CoA + Dodecanoyl CoA n C120CoA <=> 3-Oxotetradecanoyl-CoA + CoA in the cytosol. Acetyl CoA C acyltransferase  dodecanoyl CoA, encoded by WP_035941215.1.
- O2 + 2 2-Methylbutanoyl-CoA => 2 H2O + 2 Trans-2-Methylbut-2-enoyl-CoA in the cytosol. Acyl CoA dehydrogenase  2 methylbutnoyl CoA (EC 1.3.99.2), encoded by WP_035928756.1 or WP_035940265.1.
- NAD+ + Decanoyl CoA <=> Trans-Dec-2-enoyl-CoA + H+ + NADH in the cytosol. Acyl CoA dehydrogenase  decanoyl CoA (EC 1.1.1, 1.3.99.3), encoded by WP_035928756.1 or WP_035929769.1.
- NAD+ + Dodecanoyl CoA n C120CoA <=> H+ + NADH + Trans Dodec 2 enoyl CoA in the cytosol. Acyl CoA dehydrogenase  dodecanoyl CoA, encoded by WP_035928756.1 or WP_035929769.1.
- NAD+ + 3-Hydroxy-2-methylpropanoate => H+ + NADH + S Methylmalonate semialdehyde in the cytosol. 3 hydroxyacyl CoA dehydrogenase, encoded by WP_035941218.1.